MapMan bin: External stimuli response > symbiont > arbuscule branching
Species: Coffea canephora
Database: MapMan bin assignment (PLAZA 5.0)
Identifier: 26.10.2
Parent bin: External stimuli response > symbiont
Child terms with annotated genes: External stimuli response > symbiont > arbuscule branching > GRAS transcription factor (RAM1) (1); External stimuli response > symbiont > arbuscule branching > RAM1-dependent transcription factor (WRI5) (1); External stimuli response > symbiont > arbuscule branching > transcription factor (RAD1) (2); External stimuli response > symbiont > arbuscule branching > transcription factor (MIG1) (5)

External stimuli response > symbiont > arbuscule branching > GRAS transcription factor (RAM1) (1):
- Cc07_g01010

External stimuli response > symbiont > arbuscule branching > RAM1-dependent transcription factor (WRI5) (1):
Cc08_g03310

External stimuli response > symbiont > arbuscule branching > transcription factor (RAD1) (2):
- Cc07_g01010
- Cc11_g16400

External stimuli response > symbiont > arbuscule branching > transcription factor (MIG1) (5):
Cc01_g07010, Cc03_g00940, Cc03_g00950, Cc03_g03300, Cc10_g15260
